# Seita.3G016200 targets

Organism: Setaria italica
Source: PlantRegMap
Method: promoter motif matches that lie in conserved elements or pass the FunTFBS conservation filter

Targets with a functional binding site (FunTFBS) (37):
Seita.1G140300, Seita.1G181200, Seita.1G181300, Seita.1G216500, Seita.1G347300, Seita.2G432300, Seita.3G265700, Seita.3G362500, Seita.3G371600, Seita.4G149100, Seita.4G168200, Seita.4G168300, Seita.4G168400, Seita.4G235300, Seita.4G265700, Seita.5G017100, Seita.5G047600, Seita.5G073600, Seita.5G089500, Seita.5G089600, Seita.5G180600, Seita.5G318200, Seita.6G061200, Seita.7G015100, Seita.7G170000,
Seita.7G183200, Seita.7G212300, Seita.7G226400, Seita.9G059800, Seita.9G094900, Seita.9G230900, Seita.9G286700, Seita.9G328100, Seita.9G396300, Seita.9G533100, Seita.J007800, Seita.J007900

Targets with a motif in a conserved element (76):
Seita.1G073000, Seita.1G126000, Seita.1G140900, Seita.1G208500, Seita.2G031300, Seita.2G036900, Seita.2G099000, Seita.2G210100, Seita.2G241500, Seita.2G340200, Seita.2G374000, Seita.2G412600, Seita.3G014700, Seita.3G031200, Seita.3G051000, Seita.3G071300, Seita.3G241500, Seita.3G275100, Seita.3G298000, Seita.4G010900, Seita.4G097900, Seita.4G152600, Seita.5G000400, Seita.5G050800, Seita.5G091700,
Seita.5G152000, Seita.5G267900, Seita.5G282200, Seita.5G297900, Seita.5G305300, Seita.5G318400, Seita.5G357800, Seita.5G407700, Seita.6G013300, Seita.6G024600, Seita.6G058300, Seita.6G106600, Seita.6G116400, Seita.6G161200, Seita.6G170400, Seita.6G212200, Seita.6G252700, Seita.7G025200, Seita.7G030600, Seita.7G112200, Seita.7G167100, Seita.7G202100, Seita.7G239000, Seita.8G016200, Seita.8G085400,
Seita.8G100500, Seita.8G219700, Seita.8G219800, Seita.9G010300, Seita.9G022000, Seita.9G055500, Seita.9G056300, Seita.9G075800, Seita.9G117300, Seita.9G143200, Seita.9G162400, Seita.9G173300, Seita.9G219500, Seita.9G220200, Seita.9G231500, Seita.9G317500, Seita.9G409400, Seita.9G418200, Seita.9G418700, Seita.9G441600, Seita.9G461200, Seita.9G526400, Seita.J006000, Seita.J010200, Seita.J016100,
Seita.J020000
